# Cell division > meiotic recombination > meiotic initiation > transcription factor (MMD1/DUET)

Organism: Physcomitrium patens
Source: MapMan bin assignment (MapMan store resource 542)

Genes assigned to this bin (2):
- pp3c15_21830v3.1
- pp3c9_20410v3.1

Identifier: 13.3.1.3
Parent bin: Cell division > meiotic recombination > meiotic initiation
